Teichoic acid biosynthesis - Hymenobacter taeanensis
KEGG pathway hts00552
Organism: Hymenobacter taeanensis (Prokaryotes > Bacteria > Bacteroidota > Hymenobacter)
Genes are placed on KEGG's reference pathway by orthology. The organism may not use every step.
Class: Metabolism > Glycan biosynthesis and metabolism

Teichoic acids (TAs) are a class of cell surface glycopolymers found in the cell wall of Gram-positive bacteria. They are anionic polymers consisting of glycerol phosphate (GroP) or ribitol phosphate (RboP) repeat units linked by phosphodiester bonds. There are two types of teichoic acids: wall teichoic acid (WTA), which is attached to peptidoglycan by a disaccharide linkage unit, and lipoteichoic acid (LTA), which is attached to the plasma membrane by the Glc-DAG anchor. The repat units of both WTA and LTA may further be modified by glycosyl residues and/or D-alanine esters, generating structural variations.

## Reactions
- di-trans,poly-cis-Undecaprenyl diphosphate => di-trans,poly-cis-Undecaprenyl phosphate. di-trans,poly-cis-Undecaprenyl diphosphate + H2O <=> di-trans,poly-cis-Undecaprenyl phosphate + Orthophosphate (R05627, EC 3.6.1.27). Catalysed by undecaprenyl-diphosphatase: HMJ29_01745; undecaprenyl-diphosphatase: HMJ29_17880.
- UDP-N-acetyl-D-glucosamine + di-trans,poly-cis-Undecaprenyl phosphate => N-Acetyl-alpha-D-glucosaminyl-diphospho-ditrans,octacis-undecaprenol. UDP-N-acetyl-D-glucosamine + di-trans,poly-cis-Undecaprenyl phosphate <=> N-Acetyl-alpha-D-glucosaminyl-diphospho-ditrans,octacis-undecaprenol + UMP (R12859, EC 2.7.8.33). Catalysed by UDP-GlcNAc:undecaprenyl-phosphate/decaprenyl-phosphate GlcNAc-1-phosphate transferase: HMJ29_09010.
